Organism: Saccharomyces cerevisiae S288C

Components:
RPS11B (Small ribosomal subunit protein uS17B, UniProt P0CX48)
LTV1 (Protein LTV1, UniProt P34078)
RIO2 (Serine/threonine-protein kinase RIO2, UniProt P40160)
SLX9 (Ribosome biogenesis protein SLX9, UniProt P53251)
TSR1 (Ribosome biogenesis protein TSR1, UniProt Q07381)

Evidence: machine learning method evidence used in automatic assertion (ECO:0008004)

Complex: Predicted complex LTV1-RIO2-RPS11B-SLX9 and others
Complex Portal accession: CPX-27925